Biotin metabolism in Mitsuokella jalaludinii ERR1022286
Subsystem of AGORA2 Mitsuokella jalaludinii ERR1022286, a genome-scale metabolic model of Mitsuokella jalaludinii ERR1022286, version 2.01. It holds 4 reactions and 5 genes.
Reactions are grouped by the subsystem they have in other AGORA2 strains.

1. adenosylmethionine-8-amino-7-oxononanoate transaminase, EC 2.6.1.62
   8-Amino-7-oxononanoate + S-Adenosyl-L-methionine <=> S-Adenosyl-4-methylthio-2-oxobutanoate + 7,8-Diaminononanoate  (cytoplasm)
   Genes: ERR1022286.contigs.RAST.CDS.1598

2. dethiobiotin synthase, EC 6.3.3.3
   ATP + CO2 + 7,8-Diaminononanoate => ADP + Dethiobiotin + 3 H+ + phosphate  (cytoplasm)
   Genes: ERR1022286.contigs.RAST.CDS.1599

3. Biotin synthase, EC 2.8.1.6
   S-Adenosyl-L-methionine + Dethiobiotin + Sulfur => Biotin + 5-Deoxyadenosine + H+ + L-methionine  (cytoplasm)
   Genes: ERR1022286.contigs.RAST.CDS.2184

4. biotin-carboxyl-carrier-protein:carbon-dioxide ligase (ADP-forming)
   Holocarboxylase (biotin covalent bound to Lys residue of apoC) + ATP + Bicarbonate => ADP + Carboxybiotin-carboxyl-carrier protein + H+ + phosphate  (cytoplasm)
   Genes: ERR1022286.contigs.RAST.CDS.2250 and unknown genes and ERR1022286.contigs.RAST.CDS.2080

Genes: ERR1022286.contigs.RAST.CDS.1598, ERR1022286.contigs.RAST.CDS.2250, ERR1022286.contigs.RAST.CDS.2080, ERR1022286.contigs.RAST.CDS.2184, ERR1022286.contigs.RAST.CDS.1599